Pathway: Starch and sucrose metabolism - Helcobacillus massiliensis
KEGG pathway hmm00500
Organism: Helcobacillus massiliensis (Prokaryotes > Bacteria > Actinomycetota > Helcobacillus)
Derived from the reference map by orthology, which does not show that the pathway is active here.
Only part of this genome's gene assignments is listed here.
Class: Metabolism > Carbohydrate metabolism

Reactions
  D-Glucose 1-phosphate => UDP-glucose. UTP + D-Glucose 1-phosphate <=> Diphosphate + UDP-glucose (R00289, EC 2.7.7.9). Catalysed by UTP--glucose-1-phosphate uridylyltransferase: R3I40_05640.
  D-Glucose 1-phosphate <=> D-Glucose 6-phosphate (R08639, EC 5.4.2.2). Catalysed by phosphoglucomutase: pgm (R3I40_08750).
  alpha,alpha-Trehalose => D-Glucose + beta-D-Glucose 1-phosphate. alpha,alpha-Trehalose + Orthophosphate <=> D-Glucose + beta-D-Glucose 1-phosphate (R02727, EC 2.4.1.64). Catalysed by alpha,alpha-trehalose phosphorylase: R3I40_01170.
  D-Glucose 6-phosphate <=> D-Fructose 6-phosphate (R00771, EC 5.3.1.9). Catalysed by glucose-6-phosphate isomerase: pgi (R3I40_06875).
  UDP-glucose + D-Glucose 6-phosphate => alpha,alpha'-Trehalose 6-phosphate. UDP-glucose + alpha-D-Glucose 6-phosphate <=> UDP + alpha,alpha'-Trehalose 6-phosphate (R02737, EC 2.4.1.15). Catalysed by trehalose 6-phosphate synthase: R3I40_03230.
  6-Phospho-beta-D-glucosyl-(1,4)-D-glucose => D-Glucose 6-phosphate + D-Glucose. 6-Phospho-beta-D-glucosyl-(1,4)-D-glucose + H2O <=> D-Glucose + D-Glucose 6-phosphate (R00839, EC 3.2.1.86). Catalysed by 6-phospho-beta-glucosidase: R3I40_09195.
  Maltose => D-Glucose. Maltose + H2O <=> 2 D-Glucose (R00028, EC 3.2.1.20). Catalysed by alpha-glucosidase: R3I40_06450, R3I40_06455.
  Sucrose => D-Glucose + D-Fructose. Sucrose + H2O <=> D-Fructose + D-Glucose (R00801, EC 3.2.1.20). Catalysed by alpha-glucosidase: R3I40_06450, R3I40_06455.
  D-Fructose => D-Fructose 6-phosphate. ATP + D-Fructose <=> ADP + D-Fructose 6-phosphate (R00760, EC 2.7.1.4). Catalysed by fructokinase: R3I40_07150.
